EMBL GEMs Chitinimonas koreensis DSM 17726: Nucleotides and nucleic acids
Organism: Chitinimonas koreensis DSM 17726
3 reactions and 3 genes.
The model file names no subsystems; reactions are grouped by the subsystem or pathway that their identifiers have in BiGG, VMH, KEGG or MetaCyc, so a group may be only a fragment of its pathway.

1. Deoxycytidine kinase (ADADir), EC 2.7.1.145, 2.7.1.213, 2.7.1.74
   ATP + Deoxycytidine => ADP + DCMP + H+  (cytosol)
   Genes: WP_028444841.1

2. Deoxyinosine kinase (DINSK)
   ATP + Deoxyinosine => ADP + DIMP  (cytosol)
   Genes: WP_028444841.1

3. Uricase (URIC), EC 1.7.3.3
   2 H2O + O2 + Urate => Allantoin + CO2 + Hydrogen peroxide  (cytosol)
   Genes: WP_028446685.1 or WP_028446976.1

Genes: WP_028444841.1, WP_028446685.1, WP_028446976.1